D-Glutamine and D-glutamate metabolism in unclassified Libanicoccus (metagenomic species pangenome msp_1596)
Subsystem of Gut microbiome atlas model msp_1596, a genome-scale metabolic model of unclassified Libanicoccus (metagenomic species pangenome msp_1596). It holds 4 reactions.
The model file names no subsystems; reactions are grouped by the subsystem or pathway that their identifiers have in BiGG, VMH, KEGG or MetaCyc, so a group may be only a fragment of its pathway.

1. L-Glutamate racemase, EC 5.1.1.3
   L-Glutamate <-> D-Glutamate  (cytosol)

2. UDP-N-acetylmuramoyl-L-alanine:D-glutamate ligase(ADP-forming), EC 6.3.2.9
   ATP + D-Glutamate + UDP-N-acetylmuramoyl-L-alanine -> ADP + Phosphate + H+ + UDP-N-acetylmuramoyl-L-alanyl-D-glutamate  (cytosol)

3. D-Glutamine amidohydrolase, EC 3.5.1.2, 3.5.1.35, 3.5.1.38
   H2O + D-Glutamine -> NH3 + D-Glutamate  (cytosol)

4. UDP-N-acetylmuramate:L-alanine ligase (ADP-forming), EC 6.3.2.8
   ATP + L-Alanine + UDP-MurNAc -> ADP + Phosphate + H+ + UDP-N-acetylmuramoyl-L-alanine  (cytosol)